L-proline biosynthesis in Arthrobacter alpinus

Class: Amino-acid biosynthesis. Proteins placed by automatic annotation (unreviewed entries).

Sub-pathway: L-glutamate 5-semialdehyde from L-glutamate
Step 1 of 2: glutamate 5-kinase (EC 2.7.2.11). Genes: proB (AOC05_07965, A0A0M5LZV6)
  L-glutamate + ATP = L-glutamyl 5-phosphate + ADP [RHEA:14877]
Step 2 of 2: glutamate-5-semialdehyde dehydrogenase (EC 1.2.1.41). Genes: proA (AOC05_07960, A0A0M4RBC6)
  L-glutamate 5-semialdehyde + phosphate + NADP(+) = L-glutamyl 5-phosphate + NADPH + H(+) [RHEA:19541]

Sub-pathway: L-proline from L-glutamate 5-semialdehyde
Step 1 of 1: pyrroline-5-carboxylate reductase (EC 1.5.1.2). Genes: proC (AOC05_14010, A0A0M4R006)
  L-proline + NAD(+) = (S)-1-pyrroline-5-carboxylate + NADH + 2 H(+) [RHEA:14105]
  L-proline + NADP(+) = (S)-1-pyrroline-5-carboxylate + NADPH + 2 H(+) [RHEA:14109]
